Organism: Rhizobium esperanzae. Proteins placed by automatic annotation (unreviewed entries).

Sub-pathway: L-homocysteine from S-adenosyl-L-homocysteine
Step 1 of 1: adenosylhomocysteinase (EC 3.13.2.1). Genes: ahcY (GGE15_006153, A0A7W6UR88)
  S-adenosyl-L-homocysteine + H2O = L-homocysteine + adenosine [RHEA:21708]

Pathway: L-homocysteine biosynthesis (amino-acid biosynthesis) in Rhizobium esperanzae.
